Pathway: One carbon pool by folate - Acidocella sp. MX-AZ03
KEGG pathway acim00670
Organism: Acidocella sp. MX-AZ03 (Prokaryotes > Bacteria > Alphaproteobacteria > Acidocella)
Derived from the reference map by orthology, which does not show that the pathway is active here.
Class: Metabolism > Metabolism of cofactors and vitamins

C1-unit interconversion, prokaryotes (module M00140, partly present):
1. Tetrahydrofolate <=> 5,10-Methylenetetrahydrofolate. 5,10-Methylenetetrahydrofolate + Glycine + H2O <=> Tetrahydrofolate + L-Serine (R00945, EC 2.1.2.1). Catalysed by glycine hydroxymethyltransferase: GT370_03940.
2. 5,10-Methylenetetrahydrofolate <=> 5,10-Methenyltetrahydrofolate. 5,10-Methylenetetrahydrofolate + NADP+ <=> 5,10-Methenyltetrahydrofolate + NADPH (R01220, EC 1.5.1.5). Catalysed by methylenetetrahydrofolate dehydrogenase (NADP+) / methenyltetrahydrofolate cyclohydrolase: folD (GT370_07850).
3. 5,10-Methenyltetrahydrofolate <=> 10-Formyltetrahydrofolate. 5,10-Methenyltetrahydrofolate + H2O <=> 10-Formyltetrahydrofolate + H+ (R01655, EC 3.5.4.9). Catalysed by methylenetetrahydrofolate dehydrogenase (NADP+) / methenyltetrahydrofolate cyclohydrolase: folD.
4. 10-Formyltetrahydrofolate <=> Tetrahydrofolate. Reaction R00943. No gene is listed for this step.

Methionine degradation (module M00035, partly present):
1. L-Methionine => S-Adenosyl-L-methionine. Orthophosphate + Diphosphate + S-Adenosyl-L-methionine <=> ATP + L-Methionine + H2O (R00177, EC 2.5.1.6). Catalysed by S-adenosylmethionine synthetase: metK (GT370_02295).
2. S-Adenosyl-L-methionine => S-Adenosyl-L-homocysteine. S-Adenosyl-L-methionine + DNA cytosine <=> S-Adenosyl-L-homocysteine + 5-Methylcytosine in DNA (R04858, EC 2.1.1.37). Catalysed by DNA (cytosine-5)-methyltransferase 1: GT370_07420, GT370_18245.
3. S-Adenosyl-L-homocysteine => L-Homocysteine. S-Adenosyl-L-homocysteine + H2O <=> Adenosine + L-Homocysteine (R00192, EC 3.13.2.1). Catalysed by adenosylhomocysteinase: ahcY (GT370_16250).
4. L-Serine + L-Homocysteine => L-Cystathionine. Reaction R01290. No gene is listed for this step.

Further reactions:
* Tetrahydrofolate <=> 5,10-Methylenetetrahydrofolate. [Protein]-S8-aminomethyldihydrolipoyllysine + Tetrahydrofolate <=> Dihydrolipoylprotein + 5,10-Methylenetetrahydrofolate + Ammonia (R04125, EC 2.1.2.10). Catalysed by glycine cleavage system T protein (aminomethyltransferase): gcvT (GT370_02750).
* Dihydrofolate <=> Tetrahydrofolate. Tetrahydrofolate + NAD+ <=> Dihydrofolate + NADH + H+ (R00936, EC 1.5.1.3). Catalysed by dihydrofolate reductase: GT370_13435.
* Dihydrofolate <=> Tetrahydrofolate. Tetrahydrofolate + NADP+ <=> Dihydrofolate + NADPH + H+ (R00939, EC 1.5.1.3). Catalysed by dihydrofolate reductase: GT370_13435.
* 5,10-Methenyltetrahydrofolate => Folinic acid. Folinic acid <=> 5,10-Methenyltetrahydrofolate + H2O (R02300, EC 2.1.2.10). Catalysed by glycine cleavage system T protein (aminomethyltransferase): gcvT.
* Folinic acid => 5,10-Methenyltetrahydrofolate. ATP + Folinic acid + H+ <=> ADP + Orthophosphate + 5,10-Methenyltetrahydrofolate (R02301, EC 6.3.3.2). Catalysed by 5-formyltetrahydrofolate cyclo-ligase: GT370_03290.
* 5,10-Methenyltetrahydrofolate => Tetrahydrofolate. 5'-Phosphoribosylglycinamide + 5,10-Methenyltetrahydrofolate + H2O <=> 5'-Phosphoribosyl-N-formylglycinamide + Tetrahydrofolate (R04326, EC 2.1.2.2). Catalysed by phosphoribosylglycinamide formyltransferase 1: purN (GT370_11470).
* 10-Formyltetrahydrofolate <=> Tetrahydrofolate. 10-Formyltetrahydrofolate + 5'-Phosphoribosylglycinamide <=> Tetrahydrofolate + 5'-Phosphoribosyl-N-formylglycinamide (R04325, EC 2.1.2.2). Catalysed by phosphoribosylglycinamide formyltransferase 1: purN.
* 10-Formyltetrahydrofolate <=> Tetrahydrofolate. 10-Formyltetrahydrofolate + 1-(5'-Phosphoribosyl)-5-amino-4-imidazolecarboxamide <=> Tetrahydrofolate + 1-(5'-Phosphoribosyl)-5-formamido-4-imidazolecarboxamide (R04560, EC 2.1.2.3). Catalysed by phosphoribosylaminoimidazolecarboxamide formyltransferase / IMP cyclohydrolase: purH (GT370_01380).
* Folate => Tetrahydrofolate. Tetrahydrofolate + 2 NAD+ <=> Folate + 2 NADH + 2 H+ (R00937, EC 1.5.1.3). Catalysed by dihydrofolate reductase: GT370_13435.
* Folate => Tetrahydrofolate. Tetrahydrofolate + 2 NADP+ <=> Folate + 2 NADPH + 2 H+ (R00940, EC 1.5.1.3). Catalysed by dihydrofolate reductase: GT370_13435.
* Folate <=> Dihydrofolate. Dihydrofolate + NAD+ <=> Folate + NADH + H+ (R02235, EC 1.5.1.3). Catalysed by dihydrofolate reductase: GT370_13435.
* Folate <=> Dihydrofolate. Dihydrofolate + NADP+ <=> Folate + NADPH + H+ (R02236, EC 1.5.1.3). Catalysed by dihydrofolate reductase: GT370_13435.

Other genes on the map:
* lpdA (GT370_02695): dihydrolipoyl dehydrogenase [K00382; EC 1.8.1.4]
* gcvH (GT370_02755): glycine cleavage system protein GcvH [K02437]
